Gut microbiome atlas model msp_0246: Glycerolipid metabolism
Organism: Tyzzerella nexilis (metagenomic species pangenome msp_0246)
14 reactions.
The model file names no subsystems; reactions are grouped by the subsystem or pathway that their identifiers have in BiGG, VMH, KEGG or MetaCyc, so a group may be only a fragment of its pathway.

1. Glycerol:NAD+ oxidoreductase (rxn00763), EC 1.1.1.1, 1.1.1.2, 1.1.1.21, 1.1.1.72
   NADH + H+ + D-Glyceraldehyde => NAD + Glycerol  (cytosol)

2. ATP:glycerol 3-phosphotransferase (rxn00615), EC 2.7.1.30
   ATP + Glycerol => ADP + Glycerol-3-phosphate  (cytosol)

3. acyl-CoA:sn-glycerol-3-phosphate 1-O-acyltransferase (rxn05901), EC 2.3.1.15
   Glycerol-3-phosphate + Acyl-CoA => CoA + 1-Acyl-sn-glycerol 3-phosphate  (cytosol)

4. 1-acylglycerol-3-phosphate O-acyltransferase (rxn06140), EC 2.3.1.51
   1-Acyl-sn-glycerol 3-phosphate + Acyl-CoA => CoA + 1,2-diacyl-sn-glycerol 3-phosphate  (cytosol)

5. Glycerol:NADP+ oxidoreductase (rxn00765), EC 1.1.1.1, 1.1.1.2, 1.1.1.21, 1.1.1.72
   NADPH + H+ + D-Glyceraldehyde => NADP + Glycerol  (cytosol)

6. D-Glyceraldehyde:NAD+ oxidoreductase (rxn01286), EC 1.2.1.3
   H2O + NAD + D-Glyceraldehyde => NADH + 2 H+ + Glycerate  (cytosol)

7. propane-1,3-diol:NAD+ 1-oxidoreductase (rxn02235), EC 1.1.1.202
   NADH + H+ + 3-Hydroxypropanal => NAD + 1,3-Propanediol  (cytosol)

8. Digalactosyl-diacylglycerol galactohydrolase (rxn11609), EC 3.2.1.22
   H2O + DGDG => Galactose + MGDG  (cytosol)

9. Glycerol-ester acylhydrolase (rxn00983), EC 3.1.1.23, 3.1.1.79
   H2O + Glyceride => Carboxylic acid + H+ + Glycerol  (cytosol)

10. ATP:1,2-diacylglycerol 3-phosphotransferase (rxn06139), EC 2.7.1.107
   ATP + 1,2-Diacyl-sn-glycerol => ADP + 1,2-diacyl-sn-glycerol 3-phosphate  (cytosol)

11. 1,2-Diacyl-sn-glycerol acylhydrolase (rxn06217), EC 3.1.1.3, 3.1.1.79
   H2O + 1,2-Diacyl-sn-glycerol => Carboxylic acid + H+ + Glyceride  (cytosol)

12. UDPglucose:1,2-diacylglycerol 3-D-glucosyltransferase (rxn06219), EC 2.4.1.157
   UDP-glucose + 1,2-Diacyl-sn-glycerol <=> UDP + Glcbeta1->3acyl2Gro  (cytosol)

13. Diglucosyl diacylglycerol synthase (rxn06671), EC 2.4.1.-
   UDP-glucose + Glcbeta1->3acyl2Gro <=> UDP + Diglucosyl-diacylglycerol  (cytosol)

14. Phosphatidylglycerol:membrane-derived-oligosaccharide-D-glucose (rxn06850), EC 2.7.8.20
   Phosphatidylglycerol + Diglucosyl-diacylglycerol <=> 1,2-Diacyl-sn-glycerol + Glycerophosphoglycoglycerolipid  (cytosol)